Organism: Leptospira ilyithenensis. Proteins placed by automatic annotation (unreviewed entries).

Sub-pathway: (S)-tetrahydrodipicolinate from L-aspartate
Step 1 of 4: aspartate kinase (EC 2.7.2.4). Genes: EHS11_19085 (A0A4R9LNA1)
  L-aspartate + ATP = 4-phospho-L-aspartate + ADP [RHEA:23776]
Step 3 of 4: 4-hydroxy-tetrahydrodipicolinate synthase (EC 4.3.3.7). Genes: dapA (EHS11_17950, A0A4V3JWP7)
  L-aspartate 4-semialdehyde + pyruvate = (2S,4S)-4-hydroxy-2,3,4,5-tetrahydrodipicolinate + H2O + H(+) [RHEA:34171]
Step 4 of 4: 4-hydroxy-tetrahydrodipicolinate reductase (EC 1.17.1.8). Genes: dapB (EHS11_17955, A0A4R9LLY9)
  (S)-2,3,4,5-tetrahydrodipicolinate + NAD(+) + H2O = (2S,4S)-4-hydroxy-2,3,4,5-tetrahydrodipicolinate + NADH + H(+) [RHEA:35323]
  (S)-2,3,4,5-tetrahydrodipicolinate + NADP(+) + H2O = (2S,4S)-4-hydroxy-2,3,4,5-tetrahydrodipicolinate + NADPH + H(+) [RHEA:35331]

Sub-pathway: LL-2,6-diaminopimelate from (S)-tetrahydrodipicolinate (aminotransferase route)
Step 1 of 1: LL-diaminopimelate aminotransferase (EC 2.6.1.83). Genes: dapL (EHS11_00165, A0A4R9LTB3)
  (2S,6S)-2,6-diaminopimelate + 2-oxoglutarate = (S)-2,3,4,5-tetrahydrodipicolinate + L-glutamate + H2O + H(+) [RHEA:23988]

Sub-pathway: DL-2,6-diaminopimelate from LL-2,6-diaminopimelate
Step 1 of 1: diaminopimelate epimerase (EC 5.1.1.7). Genes: dapF (EHS11_17280, A0A4R9LN68)
  (2S,6S)-2,6-diaminopimelate = meso-2,6-diaminopimelate [RHEA:15393]

Not placed at a step:
Other members. Genes: asd (EHS11_00880, A0A4R9LSV6)

Pathway: L-lysine biosynthesis via DAP pathway (amino-acid biosynthesis) in Leptospira ilyithenensis.
